Organism: Pontibacterium sinense. Proteins placed by automatic annotation (unreviewed entries).

Sub-pathway: KDO(2)-lipid A from CMP-3-deoxy-D-manno-octulosonate and lipid IV(A)
Step 3 of 4: Kdo2-lipid IVA acyltransferase (EC 2.3.1.241). Genes: lpxL (IOQ59_00755, A0A8J7K4N0)
  an alpha-Kdo-(2->4)-alpha-Kdo-(2->6)-lipid IVA + a fatty acyl-[ACP] = an alpha-Kdo-(2->4)-alpha-Kdo-(2->6)-(acyl)-lipid IVA + holo-[ACP] [RHEA:69396]

Not placed at a step:
Other members. Genes: acpP (IOQ59_03305, A0A8J7F8R5)

Pathway: KDO(2)-lipid A biosynthesis (glycolipid biosynthesis) in Pontibacterium sinense.
